One subsystem of phaeogem Pleurocladia lacustris, a genome-scale metabolic model of Pleurocladia lacustris: 4 reactions and 58 genes.

reaction | equation | compartment | EC | gene rule | PMID
glycerophosphorylethanolamine phosphodiesterase | sn-glycero-3-phosphoethanolamine + H2O => sn-glycerol 3-phosphate + ethanolamine + H+ | cytosol | - | (P_lacustris_contig826_14805_1) or (P_lacustris_contig1923_5382_1) or (P_lacustris_contig441_10566_1) or (P_lacustris_contig467_10900_1 and P_lacustris_contig91_15551_1 and P_lacustris_contig24_7209_1 and P_lacustris_contig959_15945_1 and P_lacustris_contig366_9521_1 and P_lacustris_contig465_10871_1 and P_lacustris_contig559_12018_1 and P_lacustris_contig1063_576_1 and P_lacustris_contig208_6053_1 and P_lacustris_contig1977_5603_1 and P_lacustris_contig88_15287_1 and P_lacustris_contig425_10353_1 and P_lacustris_contig93_15722_1 and P_lacustris_contig1222_1662_1 and P_lacustris_contig453_10721_1 and P_lacustris_contig1831_4992_1 and P_lacustris_contig184_5022_1 and P_lacustris_contig827_14813_1 and P_lacustris_contig184_5023_1 and P_lacustris_contig927_15694_1 and P_lacustris_contig2433_7325_1) or (P_lacustris_contig337_9093_1) | -
RXN-15035 | H2O + 1-(oleoyl)-sn-glycero-3-phosphoethanolamine => sn-glycero-3-phosphoethanolamine + oleate + H+ | cytosol | - | (P_lacustris_contig141_2867_1) or (P_lacustris_contig59_12376_1) or (P_lacustris_contig197_5582_1) or (P_lacustris_contig1028_328_1) or (P_lacustris_contig495_11253_1) or (P_lacustris_contig27_8053_1) or (P_lacustris_contig179_4809_1) or (P_lacustris_contig197_5581_1) or (P_lacustris_contig2041_5940_1) or (P_lacustris_contig342_9174_1) or (P_lacustris_contig59_12375_1 and P_lacustris_contig59_12376_1) | -
RXN-15036 | oleoyl-CoA + 1-(oleoyl)-sn-glycero-3-phosphoethanolamine <=> 1-18:1-2-18:1-phosphatidylethanolamine + CoA | cytosol | - | (P_lacustris_contig210_6146_1) or (P_lacustris_contig97_16023_1) or (P_lacustris_contig2385_7153_1) or (P_lacustris_contig2420_7284_1) or (P_lacustris_contig140_2818_1) or (P_lacustris_contig1489_3294_1 and P_lacustris_contig1489_3295_1) or (P_lacustris_contig1489_3295_1) or (P_lacustris_contig1346_2446_1) | -
phospholipase A2 | 1-18:1-2-18:1-phosphatidylethanolamine + H2O => 1-(oleoyl)-sn-glycero-3-phosphoethanolamine + oleate + H+ | cytosol | - | (P_lacustris_contig383_9753_1) or (P_lacustris_contig197_5582_1 and P_lacustris_contig197_5581_1) or (P_lacustris_contig292_8422_1) or (P_lacustris_contig455_10748_1) or (P_lacustris_contig360_9460_1) or (P_lacustris_contig495_11253_1) or (P_lacustris_contig130_2179_1) or (P_lacustris_contig70_13621_1) or (P_lacustris_contig330_9020_1) or (P_lacustris_contig404_10063_1) or (P_lacustris_contig455_10747_1) or (P_lacustris_contig197_5582_1) or (P_lacustris_contig197_5581_1) or (P_lacustris_contig87_15194_1) or (P_lacustris_contig807_14664_1) or (P_lacustris_contig132_2294_1) or (P_lacustris_contig361_9463_1) or (P_lacustris_contig455_10747_1 and P_lacustris_contig455_10748_1) or (P_lacustris_contig330_9021_1) | -

Subsystem: phospholipid remodeling (phosphatidylethanolamine, yeast)